Organism: Leptospira biflexa strain Patoc 1 Ames, genome GCF_000017605.1 (Spirochaetota); 9 of 15 orthologous groups of one pathway present.

- AccC, Biotin carboxylase (COG0439; EC 6.3.4.14): LBF_RS06580 (WP_012388332.1, 750 aa), LBF_RS07585 (WP_012388526.1, 400 aa)
  N(6)-biotinyl-L-lysyl-[protein] + hydrogencarbonate + ATP = N(6)-carboxybiotinyl-L-lysyl-[protein] + ADP + phosphate + H(+)
- FabD, Malonyl CoA-acyl carrier protein transacylase (COG0331; EC 2.3.1.39): LBF_RS01185 (WP_012387273.1, 390 aa)
  holo-[ACP] + malonyl-CoA = malonyl-[ACP] + CoA
- FabG, 3-oxoacyl-[acyl-carrier-protein] reductase (COG1028; EC 1.1.1.100): LBF_RS00095 (WP_012387054.1, 245 aa), LBF_RS00255 (WP_002980273.1, 255 aa), LBF_RS00640 (WP_012387163.1, 251 aa), LBF_RS07620 (WP_012476255.1, 250 aa), LBF_RS09795 (WP_012388952.1, 255 aa), LBF_RS11250 (WP_012389237.1, 506 aa), LBF_RS12765 (WP_012389530.1, 253 aa), LBF_RS13050 (WP_012389586.1, 254 aa), LBF_RS14150 (WP_012389809.1, 234 aa), LBF_RS18050 (WP_012476668.1, 245 aa)
  a (3R)-hydroxyacyl-[ACP] + NADP(+) = a 3-oxoacyl-[ACP] + NADPH + H(+)
- FabI, Enoyl-[acyl-carrier-protein] reductase (COG0623; EC 1.3.1.9): LBF_RS05870 (WP_012388192.1, 278 aa)
  a 2,3-saturated acyl-[ACP] + NAD(+) = a (2E)-enoyl-[ACP] + NADH + H(+)
- PaaJ, Acetyl-CoA acetyltransferase (COG0183; EC 2.3.1.9): LBF_RS01745 (WP_012387386.1, 393 aa), LBF_RS02510 (WP_012387536.1, 509 aa), LBF_RS02950 (WP_012387622.1, 421 aa), LBF_RS03495 (WP_012387726.1, 439 aa), LBF_RS08850 (WP_012388774.1, 366 aa), LBF_RS16700 (WP_012390321.1, 404 aa)
  2 acetyl-CoA = acetoacetyl-CoA + CoA
- FadB, 3-hydroxyacyl-CoA dehydrogenase (COG1250; EC 1.1.1.35): LBF_RS02955 (WP_012387623.1, 436 aa)
  a (3S)-3-hydroxyacyl-CoA + NAD(+) = a 3-oxoacyl-CoA + NADH + H(+)
- CaiD, Enoyl-CoA hydratase/carnithine racemase (COG1024; EC 4.2.1.17;EC 4.2.1.149): LBF_RS00265 (WP_012387089.1, 260 aa), LBF_RS00545 (WP_012387145.1, 261 aa), LBF_RS01660 (WP_012476098.1, 258 aa), LBF_RS04270 (WP_012387879.1, 272 aa), LBF_RS04555 (WP_012387934.1, 254 aa), LBF_RS06780 (WP_012388371.1, 277 aa), LBF_RS08830 (WP_012388770.1, 252 aa), LBF_RS15935 (WP_012390168.1, 257 aa)
  (1) a 4-saturated-(3S)-3-hydroxyacyl-CoA = a (3E)-enoyl-CoA + H2O. (2) a (3S)-3-hydroxyacyl-CoA = a (2E)-enoyl-CoA + H2O; (R)-carnitinyl-CoA = crotonobetainyl-CoA + H2O
- CaiA, Acyl-CoA dehydrogenase (COG1960; EC 1.3.99.-): LBF_RS00290 (WP_187148075.1, 387 aa), LBF_RS00525 (WP_012387141.1, 375 aa), LBF_RS01100 (WP_012387256.1, 571 aa), LBF_RS05455 (WP_012388113.1, 524 aa), LBF_RS05585 (WP_012388137.1, 394 aa), LBF_RS06170 (WP_012388252.1, 585 aa), LBF_RS11370 (WP_012389262.1, 376 aa), LBF_RS12255 (WP_012389429.1, 584 aa), LBF_RS14140 (WP_012389807.1, 388 aa), LBF_RS15220 (WP_012390027.1, 570 aa), LBF_RS16275 (WP_012390238.1, 558 aa), LBF_RS16360 (WP_012390254.1, 391 aa)
- AcpP, Acyl carrier protein (COG0236): LBF_RS12745 (WP_002974954.1, 77 aa), LBF_RS17860 (WP_012476630.1, 468 aa)
Not found in this genome: AccA (COG0825), AccB (COG0511), AccD (COG0777), FabH (COG0332), FabA (COG0764), FabB (COG0304)

Pathway or system: Fatty acids biosynthesis.
